# Nicotinate and nicotinamide metabolism - Sphingobacteriaceae bacterium GW460-11-11-14-LB5
KEGG pathway sbx00760
Organism: Sphingobacteriaceae bacterium GW460-11-11-14-LB5 (Prokaryotes > Bacteria > Bacteroidota > unclassified Sphingobacteriaceae)
Derived from the reference map by orthology, which does not show that the pathway is active here.
Class: Metabolism > Metabolism of cofactors and vitamins

NAD biosynthesis, aspartate => quinolinate => NAD (module M00115, complete in this genome)
(1) L-Aspartate => Iminoaspartate. L-Aspartate + Oxygen <=> Iminoaspartate + Hydrogen peroxide (R00481, EC 1.4.3.16). Catalysed by L-aspartate oxidase: CA265_21185.
(2) Iminoaspartate => Quinolinate. Quinolinate + 2 H2O + Orthophosphate <=> Iminoaspartate + Glycerone phosphate (R04292, EC 2.5.1.72). Catalysed by quinolinate synthase: CA265_21180.
(3) Quinolinate => Nicotinate D-ribonucleotide. Nicotinate D-ribonucleotide + Diphosphate + CO2 <=> Quinolinate + 5-Phospho-alpha-D-ribose 1-diphosphate (R03348, EC 2.4.2.19). Catalysed by nicotinate-nucleotide pyrophosphorylase (carboxylating): CA265_14530.
(4) Nicotinate D-ribonucleotide <=> Deamino-NAD+. ATP + Nicotinate D-ribonucleotide <=> Diphosphate + Deamino-NAD+ (R03005, EC 2.7.7.1, 2.7.7.18). Catalysed by nicotinate-nucleotide adenylyltransferase: CA265_18795; HTH-type transcriptional regulator, transcriptional repressor of NAD biosynthesis genes: CA265_18895.
(5) Deamino-NAD+ => NAD+. ATP + Deamino-NAD+ + L-Glutamine + H2O <=> AMP + Diphosphate + NAD+ + L-Glutamate (R00257, EC 6.3.5.1). Catalysed by NAD+ synthase (glutamine-hydrolysing): CA265_23995.

Further reactions
Nicotinate D-ribonucleotide => Nicotinate D-ribonucleoside. Nicotinate D-ribonucleotide + H2O <=> Nicotinate D-ribonucleoside + Orthophosphate (R03346, EC 3.1.3.5). Catalysed by 5'-nucleotidase: CA265_07265; 5'-nucleotidase: CA265_10205; 5'/3'-nucleotidase: CA265_16310.
Nicotinate D-ribonucleoside <=> Nicotinate. Nicotinate D-ribonucleoside + Orthophosphate <=> Nicotinate + alpha-D-Ribose 1-phosphate + H+ (R02295, EC 2.4.2.1). Catalysed by purine-nucleoside phosphorylase: CA265_16505.
Nicotinamide D-ribonucleotide <=> NAD+. ATP + Nicotinamide D-ribonucleotide <=> Diphosphate + NAD+ (R00137, EC 2.7.7.1, 2.7.7.18). Catalysed by nicotinate-nucleotide adenylyltransferase: CA265_18795; HTH-type transcriptional regulator, transcriptional repressor of NAD biosynthesis genes: CA265_18895.
NAD+ => NADP+. ATP + NAD+ <=> ADP + NADP+ (R00104, EC 2.7.1.23). Catalysed by NAD+ kinase: CA265_15090.
NAD+ => Nicotinamide. NAD+ + Histone N6-acetyl-L-lysine + H2O <=> Nicotinamide + Histone-L-lysine + O-Acetyl-ADP-ribose + H+ (R10633, EC 2.3.1.286). Catalysed by NAD-dependent protein deacetylase/lipoamidase: CA265_09250.
NAD+ => Nicotinamide. NAD+ + Protein N6-acetyl-L-lysine + H2O <=> Nicotinamide + Protein lysine + O-Acetyl-ADP-ribose + H+ (R10634, EC 2.3.1.286). Catalysed by NAD-dependent protein deacetylase/lipoamidase: CA265_09250.
Nicotinamide D-ribonucleotide <=> Nicotinamide. Nicotinamide D-ribonucleotide + Diphosphate <=> Nicotinamide + 5-Phospho-alpha-D-ribose 1-diphosphate (R01271, EC 2.4.2.12). Catalysed by nicotinamide phosphoribosyltransferase: CA265_03690.
Nicotinamide D-ribonucleotide => Nicotinamide-beta-riboside. Nicotinamide D-ribonucleotide + H2O <=> Nicotinamide-beta-riboside + Orthophosphate (R02323, EC 3.1.3.5). Catalysed by 5'-nucleotidase: CA265_07265; 5'-nucleotidase: CA265_10205; 5'/3'-nucleotidase: CA265_16310.
Nicotinamide-beta-riboside <=> Nicotinamide. Nicotinamide-beta-riboside + Orthophosphate <=> Nicotinamide + alpha-D-Ribose 1-phosphate (R02294, EC 2.4.2.1). Catalysed by purine-nucleoside phosphorylase: CA265_16505.
Nicotinamide-beta-riboside => Nicotinamide D-ribonucleotide. ATP + Nicotinamide-beta-riboside <=> ADP + Nicotinamide D-ribonucleotide (R02324, EC 2.7.1.22). Catalysed by HTH-type transcriptional regulator, transcriptional repressor of NAD biosynthesis genes: CA265_18895.

Modules complete in this genome
NAD biosynthesis, aspartate => quinolinate => NAD (M00115)
